# Cadherin signaling - Homarus americanus (American lobster)
KEGG pathway hame04519
Organism: Homarus americanus (American lobster) (Eukaryotes > Animals > other Arthropods > Crustaceans)
Derived from the reference map by orthology, which does not show that the pathway is active here.

## Interactions and regulation (reference wiring, genes placed by orthology)
* Key: -> activation, -| inhibition, => induced expression, =| repressed expression, --- binding, -+- dissociation, ..> indirect effect, -/- lost interaction, ... state change.
* the complex of 121857533 [ABI2] + HSPC300 + Hem + Sra-1 -> Arpc5 group (Arpc5, Arpc4, Arpc1, Arp3, Arp2, Arpc2, 121862351 [ARPC3], 121872874 [ACTR2])
* Arpc5 group -> 121853399 [ACTB_G1] group (121853399 [ACTB_G1], 121853407 [ACTB_G1], 121853408 [ACTB_G1], 121853409 [ACTB_G1], 121853410 [ACTB_G1], 121853411 [ACTB_G1], 121853432 [ACTB_G1], 121853433 [ACTB_G1], 121853434 [ACTB_G1], 121853435 [ACTB_G1], 121853508 [ACTB_G1], 121853510 [ACTB_G1], 121853512 [ACTB_G1], 121853533 [ACTB_G1], 121853538 [ACTB_G1], 121853545 [ACTB_G1], 121853552 [ACTB_G1], 121853553 [ACTB_G1], 121853554 [ACTB_G1], 121853555 [ACTB_G1], 121853556 [ACTB_G1], 121853557 [ACTB_G1], 121853584 [ACTB_G1], 121853590 [ACTB_G1], 121853592 [ACTB_G1], 121853593 [ACTB_G1], 121853633 [ACTB_G1], 121853634 [ACTB_G1], 121853635 [ACTB_G1], 121853636 [ACTB_G1], 121853649 [ACTB_G1], 121853650 [ACTB_G1], 121853651 [ACTB_G1], 121870556 [ACTB_G1], 121870643 [ACTB_G1], 121870694 [ACTB_G1], 121870695 [ACTB_G1])
* Wnt2 group (Wnt2, 121877675 [WNT16], 121855414 [WNT4], 121874268 [WNT1], 121874560 [WNT2], 121856920 [WNT5], 121866303 [WNT5], 121876624 [WNT5], 121874269 [WNT6], 121855500 [WNT8], 121865890 [WNT10], 121874271 [WNT10], 121874153 [WNT9]) -> the complex of arr + 121860434 [FZD9_10] group (121860434 [FZD9_10], 121864920 [FZD5_8], 121864965 [FZD1_7], 121877379 [FZD1_7], 121868749 [FZD4])
* the complex of arr + 121860434 [FZD9_10] group -> dsh
* dsh -| the complex of 121854880 [GSK3B] + 121879662 [AXIN2] + 121867580 [APC]
* p120ctn -> Vav
* p120ctn -| Rho1
* Vav -> Cdc42; Mtl/121869299 [RAC1]/121879688 [RAC1]
* Rho1 -> 121868539 [ROCK1]
* 121868539 [ROCK1] -> IKKbeta (indirect effect)
* IKKbeta -> 121873160 [NFKBIA] (phosphorylation)
* 121873160 [NFKBIA] -+- 121870678 [NFKB1]
* arm -> arm (indirect effect)
* arm -+- alpha-Cat
* arm -> the complex of pan + nej
* alpha-Cat -| IKKbeta
* 121854880 [GSK3B] -| arm (phosphorylation)
* 121879662 [AXIN2] -> the complex of 121854880 [GSK3B] + 121867580 [APC] + 121871461 [CSNK1A]
* p120ctn -> RhoGAPp190
* RhoGAPp190 -| Rho1
* arm --- alpha-Cat
* alpha-Cat --- jub; 121853399 [ACTB_G1] group; capu group (capu, pyd, Vinc, Actn, 121859504 [AF6], 121869231 [AF6])
* alpha-Cat -> the complex of kibra + Mer
* jub -> the complex of scalloped + 121876145 [YAP1] (indirect effect)
* jub -| the complex of wts + mats
* the complex of wts + mats -| the complex of scalloped + 121876145 [YAP1] (phosphorylation)
* capu group --- 121853399 [ACTB_G1] group
* kibra -> the complex of wts + mats
* Mer -> the complex of sav + 121869500 [STK3]
* the complex of sav + 121869500 [STK3] -> wts (phosphorylation)
* Tao -> lic (phosphorylation)
* lic -> 121868235 [P38] (phosphorylation)
* 121868235 [P38] -> Tao
* Egfr -> Ras64B/Ras85D/121864925 [MRAS] (indirect effect)
* Dsor1 -> rl (phosphorylation)
* the complex of 121857533 [ABI2] + HSPC300 + Hem + Sra-1 -> Arpc5 group
* 121853399 [ACTB_G1] group -> Rdl group (Rdl, 121853877 [GABRR], 121853183 [GABRA], 121857359 [GABRA], 121863201 [GABRA], 121853887 [GABRB], 121854377 [GABRB], 121861336 [GABRB], 121864672 [GABRB], 121853570 [GABRD], 121853819 [GABRD], 121853820 [GABRD], 121853924 [GABRD], 121861721 [GABRD], 121876027 [GABRD], 121878187 [GABRD], 121879449 [GABRD], 121855630 [GABRG]) (indirect effect)
* Sur-8 -> Ras64B/Ras85D/121864925 [MRAS]
* Cad99C --- the complex of Tmhs/121880400 [LHFPL] + 121873721 [TMIE] + 121853560 [TMC] group (121853560 [TMC], 121854155 [TMC], 121855437 [TMC], 121869609 [TMC], 121880128 [TMC]) + Cib2
* Sans/121865409 [USH1C] --- Myo31DF group (Myo31DF, Myo61F, ck, 121870722 [MYO1], 121874040 [MYO1])
* Wnt2 group -> the complex of arr + 121860434 [FZD9_10] group
* the complex of arr + 121860434 [FZD9_10] group -> arm (indirect effect)
* arm -> the complex of pan + nej
* 121855374 [DCHS1_2] --- 121854222 [FAT4]
* 121854222 [FAT4] --- sdt; 121854388 [RERE]
* stan --- the complex of stan + Vang
* 121866494 [FAT1_3] --- 121854388 [RERE]; Hem group (Hem, Sra-1, HSPC300, 121857533 [ABI2]); ena
* Vang -> 121871313 [PRICKLE]
* 121856920 [WNT5]/121866303 [WNT5]/121876624 [WNT5] -> the complex of stan + 121860434 [FZD9_10] group
* the complex of stan + 121860434 [FZD9_10] group -> the complex of dsh + dgo
* the complex of dsh + dgo -> DAAM
* the complex of dsh + dgo -> Mtl/121869299 [RAC1]/121879688 [RAC1] (indirect effect)
* DAAM -+- Rho1
* Rho1 -> bsk (indirect effect)
* Mtl/121869299 [RAC1]/121879688 [RAC1] -> bsk (indirect effect)

## Genes
* p120ctn (121862091): uncharacterized protein LOC121862091 isoform X1 [K23491]
* Vav (121860558): protein vav-like isoform X1 [K05730]
* Cdc42 (121872665): cdc42 homolog [K04393]
* Mtl (121856303): ras-related C3 botulinum toxin substrate 1-like [K04392]
* 121869299: ras-related C3 botulinum toxin substrate 1-like [K04392]
* 121879688: ras-related C3 botulinum toxin substrate 1 [K04392]
* Rho1 (121867491): ras-like GTP-binding protein Rho1 isoform X1 [K04513]
* 121868539: rho-associated protein kinase 2-like isoform X1 [K04514; EC 2.7.11.39]
* arm (121871220): armadillo segment polarity protein-like [K02105]
* 121874560: protein Wnt-2b-A-like [K00182]
* 121855414: protein Wnt-4-like [K00408]
* 121856920: protein Wnt-5b-like [K00444]
* 121866303: protein Wnt-5b-like [K00444]
* 121876624: protein Wnt-5b-like [K00444]
* 121874269: protein Wnt-6-like [K00445]
* Wnt2 (121861513): protein Wnt-7b-like [K00572]
* 121855500: protein Wnt-8b-like [K00714]
* 121874153: protein Wnt-9a-like [K01064]
* 121865890: protein Wnt-11b-like isoform X1 [K01357]
* 121874271: protein Wnt-4-like [K01357]
* 121877675: protein Wnt-16-like [K01558]
* 121874268: protein Wnt-1-like [K03209]
* 121868749: frizzled-4-like [K02354]
* 121864920: frizzled-8-like [K02375]
* 121864965: frizzled-1-like [K02432]
* 121877379: frizzled-2-like isoform X1 [K02432]
* 121860434: frizzled-9-like [K02842]
* arr (121873152): LOW QUALITY PROTEIN: low-density lipoprotein receptor-related protein 6-like [K03068]
* dsh (121871060): segment polarity protein dishevelled homolog DVL-3-like isoform X1 [K02353]
* 121854880: glycogen synthase kinase-3 beta-like isoform X1 [K03083; EC 2.7.11.26]
* 121879662: axin-1-like isoform X1 [K04385]
* 121867580: adenomatous polyposis coli protein-like isoform X1 [K02085]
* pan (121861552): protein pangolin, isoforms A/H/I/S-like isoform X1 [K04491]
* nej (121869092): histone acetyltransferase p300-like isoform X1 [K04498; EC 2.3.1.48]
* alpha-Cat (121879505): catenin alpha-like isoform X1 [K05691]
* IKKbeta (121859114): inhibitor of nuclear factor kappa-B kinase subunit alpha-like isoform X1 [K04467; EC 2.7.11.10]
* 121873160: NF-kappa-B inhibitor alpha-like [K04734]
* 121870678: nuclear factor NF-kappa-B p105 subunit-like isoform X1 [K02580]
* kibra (121867515): protein kibra-like isoform X1 [K16685]
* Mer (121861201): merlin-like [K16684]
* mats (121876928): MOB kinase activator-like 1 isoform X1 [K06685]
* wts (121858732): serine/threonine-protein kinase Warts-like [K08791; EC 2.7.11.1]
* 121869500: LOW QUALITY PROTEIN: serine/threonine-protein kinase 3-like [K04412]
* sav (121861562): protein salvador homolog 1-like isoform X1 [K16686]
* 121876145: transcriptional coactivator YAP1-B-like [K16687]
* scalloped (121867816): transcriptional enhancer factor TEF-1-like isoform X1 [K09448]
* jub (121865464): LIM domain-containing protein jub-like isoform X1 [K16682]
* 121853399: actin, muscle-like [K05692]
* 121853407: actin-3, muscle-specific-like isoform X1 [K05692]
* 121853408: actin-3, muscle-specific-like [K05692]
* 121853409: actin-3, muscle-specific-like isoform X1 [K05692]
* 121853410: actin, muscle-like [K05692]
* 121853411: actin-3, muscle-specific-like [K05692]
* 121853432: actin, muscle-like [K05692]
* 121853433: actin-57B-like [K05692]
* 121853434: actin, muscle-like [K05692]
* 121853435: actin, muscle-like [K05692]
* 121853508: actin, muscle-type A2-like [K05692]
* 121853510: actin, muscle-like [K05692]
* 121853512: actin, muscle-like [K05692]
* 121853533: actin, muscle-like [K05692]
* 121853538: actin, muscle-like [K05692]
* 121853545: actin-5, muscle-specific-like [K05692]
* 121853552: actin-2, muscle-specific-like [K05692]
* 121853553: actin, muscle-like [K05692]
* 121853554: actin, muscle-like [K05692]
* 121853555: actin, muscle-like [K05692]
* 121853556: actin, muscle-like [K05692]
* 121853557: actin, muscle-like [K05692]
* 121853584: actin, muscle-type A2-like [K05692]
* 121853590: actin, muscle-like [K05692]
* 121853592: actin, muscle-like [K05692]
* 121853593: actin-like [K05692]
* 121853633: actin-3, muscle-specific-like [K05692]
* 121853634: actin-3, muscle-specific-like [K05692]
* 121853635: actin-3, muscle-specific-like [K05692]
* 121853636: actin, muscle-like [K05692]
* 121853649: actin, muscle-like [K05692]
* 121853650: actin, muscle-like [K05692]
* 121853651: actin, muscle-like [K05692]
* 121870556: actin, clone 302-like [K05692]
* 121870643: actin-3-like [K05692]
* 121870694: actin, clone 403 [K05692]
* 121870695: actin, clone 403-like [K05692]
* capu (121854327): uncharacterized protein LOC121854327 [K10367]
* 121859504: mediator of RNA polymerase II transcription subunit 15-like [K05702]
* 121869231: afadin-like [K05702]
* pyd (121870077): tight junction protein ZO-1-like isoform X1 [K05701]
* Vinc (121875936): vinculin-like isoform X1 [K05700]
* Actn (121871441): alpha-actinin, sarcomeric-like isoform X1 [K05699]
* RhoGAPp190 (121855504): rho GTPase-activating protein 190-like [K05732]
* Egfr (121865936): epidermal growth factor receptor-like [K04361; EC 2.7.10.1]
* 121873128: tyrosine kinase receptor Cad96Ca-like [K04362; EC 2.7.10.1]
* 121858835: insulin-like growth factor 1 receptor [K05087; EC 2.7.10.1]
* Ras85D (121862408): ras-like protein isoform X1 [K07827]
* 121864925: ras-related protein M-Ras-like isoform X1 [K07831]
* Ras64B (121862913): ras-like protein 2 [K07830]
* Dsor1 (121866369): LOW QUALITY PROTEIN: dual specificity mitogen-activated protein kinase kinase 1-like [K04368; EC 2.7.12.2]
* rl (121878849): mitogen-activated protein kinase 1-like [K04371; EC 2.7.11.24]
* Sur-8 (121856037): leucine-rich repeat protein SHOC-2-like isoform X1 [K19613]
* 14-3-3zeta (121871226): 14-3-3 protein zeta isoform X1 [K16197]
* 14-3-3epsilon (121869034): 14-3-3 protein epsilon [K06630]
* Hem (121855594): membrane-associated protein Hem-like isoform X1 [K05750]
* 121857533: abl interactor 2-like [K05751]
* Sra-1 (121862292): cytoplasmic FMR1-interacting protein-like isoform X1 [K05749]
* HSPC300 (121860788): probable protein BRICK1-A [K05752]
* 121872874: actin-related protein 2-like [K17260]
* Arp2 (121874939): actin-related protein 2-like isoform X1 [K17260]
* Arp3 (121861019): actin-related protein 3-like [K18584]
* Arpc1 (121877336): actin-related protein 2/3 complex subunit 1A-B-like isoform X1 [K05757]
* Arpc2 (121855631): probable actin-related protein 2/3 complex subunit 2 [K05758]
* 121862351: actin-related protein 2/3 complex subunit 3-like isoform X1 [K05756]
* Arpc4 (121863055): actin-related protein 2/3 complex subunit 4 [K05755]
* Arpc5 (121856854): actin-related protein 2/3 complex subunit 5-C-like [K05754]
* Fak (121857491): uncharacterized protein LOC121857491 isoform X1 [K05725; EC 2.7.10.2]
* 121871461: casein kinase I [K08957; EC 2.7.11.1]
* kuz (121853479): disintegrin and metalloproteinase domain-containing protein 10-like [K06704; EC 3.4.24.81]
* 121863996: LOW QUALITY PROTEIN: uncharacterized protein LOC121863996 [K06704; EC 3.4.24.81]
* 121879430: LOW QUALITY PROTEIN: disintegrin and metalloproteinase domain-containing protein 10-like [K06704; EC 3.4.24.81]
* Psn (121877244): presenilin-2-like [K04505; EC 3.4.23.-]
* pen-2 (121872689): gamma-secretase subunit pen-2-like [K06170]
* Nct (121853446): nicastrin-like [K06171]
* aph-1 (121874698): LOW QUALITY PROTEIN: gamma-secretase subunit Aph-1-like [K06172]
* 121866308: serine/threonine-protein phosphatase PP1-beta catalytic subunit isoform X1 [K06269; EC 3.1.3.16]
* 121868294: serine/threonine-protein phosphatase alpha-3 isoform-like [K06269; EC 3.1.3.16]
* 121875106: serine/threonine-protein phosphatase alpha-2 isoform [K06269; EC 3.1.3.16]
* 121854013: tyrosine-protein kinase Dnt-like [K05128; EC 2.7.10.1]
* 121855547: tyrosine-protein kinase RYK-like [K05128; EC 2.7.10.1]
* 121864099: tyrosine-protein kinase Dnt-like [K05128; EC 2.7.10.1]
* 121871966: tyrosine-protein kinase Dnt-like [K05128; EC 2.7.10.1]
* Tao (121854165): serine/threonine-protein kinase Tao-like isoform X1 [K04429; EC 2.7.11.1]
* lic (121873203): dual specificity mitogen-activated protein kinase kinase 6-like [K04432; EC 2.7.12.2]
* 121868235: mitogen-activated protein kinase 14-like isoform X1 [K04441; EC 2.7.11.24]
* 121853183: gamma-aminobutyric acid receptor alpha-like [K05175]
* 121857359: gamma-aminobutyric acid receptor alpha-like [K05175]
* 121863201: gamma-aminobutyric acid receptor subunit alpha-6-like isoform X1 [K05175]
* 121853887: probable ligand-gated ion channel 46 [K05181]
* 121854377: uncharacterized protein LOC121854377 [K05181]
* 121861336: glutamate-gated chloride channel alpha-like [K05181]
* 121864672: gamma-aminobutyric acid receptor subunit beta-like isoform X1 [K05181]
* Rdl (121874326): gamma-aminobutyric acid receptor subunit beta-like isoform X1 [K05181]
* 121853570: uncharacterized protein LOC121853570 [K05184]
* 121853819: uncharacterized protein LOC121853819 [K05184]
* 121853820: uncharacterized protein LOC121853820 [K05184]
* 121853924: gamma-aminobutyric acid receptor subunit delta-like [K05184]
* 121861721: uncharacterized protein LOC121861721 [K05184]
* 121876027: uncharacterized protein LOC121876027 [K05184]
* 121878187: gamma-aminobutyric acid receptor subunit delta-like [K05184]
* 121879449: gamma-aminobutyric acid receptor subunit beta-like [K05184]
* 121855630: uncharacterized protein LOC121855630 [K05186]
* 121853877: uncharacterized protein LOC121853877 [K05190]
* Cad99C (121873111): cadherin-99C-like [K16500]
* 121865409: flocculation protein FLO11-like isoform X1 [K21877]
* Sans (121870241): Usher syndrome type-1G protein homolog [K21878]
* ck (121879667): myosin-VIIa-like isoform X1 [K10359]
* Myo31DF (121862480): unconventional myosin ID-like [K10356]
* Myo61F (121867196): LOW QUALITY PROTEIN: unconventional myosin IC-like [K10356]
* 121870722: unconventional myosin-Ia-like [K10356]
* 121874040: unconventional myosin-Ie-like isoform X1 [K10356]
* Tmhs (121875142): LHFPL tetraspan subfamily member 3 protein-like [K23893]
* 121880400: LHFPL tetraspan subfamily member 2a protein-like [K23893]
* 121873721: uncharacterized protein LOC121873721 isoform X1 [K23907]
* 121853560: transmembrane channel-like protein 5 isoform X1 [K21988]
* 121854155: transmembrane channel-like protein 4 [K21988]
* 121855437: uncharacterized protein LOC121855437 [K21988]
* 121869609: transmembrane channel-like protein 7 isoform X1 [K21988]
* 121880128: transmembrane channel-like protein 7 isoform X1 [K21988]
* Cib2 (121864893): calcium and integrin-binding family member 3-like [K23837]
* 121855374: protein dachsous-like isoform X1 [K16507]
* 121854222: LOW QUALITY PROTEIN: cadherin-related tumor suppressor-like [K16669]
* sdt (121857817): uncharacterized protein LOC121857817 isoform X1 [K06091]
* 121854388: arginine-glutamic acid dipeptide repeats protein-like isoform X1 [K05628]
* 121866494: fat-like cadherin-related tumor suppressor homolog isoform X1 [K16506]
* ena (121866156): protein enabled-like isoform X1 [K05746]
* stan (121869557): protocadherin-like wing polarity protein stan isoform X1 [K04600]
* Vang (121857894): vang-like protein 2-B [K04510]
* 121871313: protein espinas-like [K04511]
* dgo (121855078): uncharacterized protein LOC121855078 isoform X1 [K21435]
* DAAM (121869083): disheveled-associated activator of morphogenesis 1-like isoform X1 [K04512]
* bsk (121868437): stress-activated protein kinase JNK-like isoform X1 [K04440; EC 2.7.11.24]
